A KEGG organism pathway
Organism: Drosophila ananassae (Eukaryotes > Animals > Insects > Diptera)
Projected from a reference pathway through KEGG orthologs, so not all of it need apply to this organism.

Interactions and regulation (reference wiring, genes placed by orthology):
- Fancm ubiquitinates Fancd2.
- The complex of Blm + Top3beta binds Fancm and RPA2/RPA3/6505887 [RFA1].

Genes:
- Fancm (6501374): uncharacterized protein LOC6501374 [K10896]
- 6495270: WD repeat-containing protein 48 homolog [K15361]
- Fancd2 (6501088): Fanconi anemia group D2 protein [K10891]
- spn-A (6499002): DNA repair protein Rad51 homolog [K04482]
- Mlh1 (6496506): DNA mismatch repair protein Mlh1 [K08734]
- Rev1 (6507094): DNA repair protein REV1 isoform X1 [K03515; EC 2.7.7.-]
- PolI (6501614): DNA polymerase iota [K03510; EC 2.7.7.7]
- Top3beta (6503010): DNA topoisomerase 3-beta [K03165; EC 5.6.2.1]
- Blm (6499415): Bloom syndrome protein homolog [K10901; EC 5.6.2.4]
- 6505887: replication protein A 70 kDa DNA-binding subunit [K07466]
- RPA2 (6506874): replication protein A 32 kDa subunit [K10739]
- RPA3 (6502200): replication protein A 14 kDa subunit A [K10740]
- mus81 (6504786): crossover junction endonuclease MUS81 [K08991; EC 3.1.22.-]
- mei-9 (6504156): DNA repair endonuclease XPF [K10848; EC 3.1.-.-]
- Ercc1 (6495669): DNA excision repair protein ERCC-1 [K10849]
- slx1 (6499459): structure-specific endonuclease subunit SLX1 homolog [K15078; EC 3.6.1.-]

This pathway is Fanconi anemia pathway - Drosophila ananassae.
KEGG pathway dan03460
Class: Genetic Information Processing > Replication and repair
